A KEGG organism pathway
Organism: Nothobranchius furzeri (turquoise killifish) (Eukaryotes > Animals > Fishes > other Teleostei)
Derived from the reference map by orthology, which does not show that the pathway is active here.

Reactions
Lactosylceramide => iGb3-Cer. UDP-D-galactose + Lactosylceramide <=> UDP + iGb3-Cer (R11320, EC 2.4.1.87). Catalysed by alpha-1,3-galactosyltransferase 2: 107372345, 107385258, 107385260.
iGb4-Cer => (Gal)2 (GalNAc)2 (Glc)1 (Cer)1. UDP-N-acetyl-D-galactosamine + iGb4-Cer <=> UDP + G02977 (R11322, EC 2.4.1.88). Catalysed by globoside alpha-N-acetylgalactosaminyltransferase: 107381862, 107381863, 107385470, 107390254.
Globotriaosylceramide => Lactosylceramide. H2O + Globotriaosylceramide <=> D-Galactose + Lactosylceramide (R05961, EC 3.2.1.22). Catalysed by alpha-galactosidase: gla (107377699).
Globoside => Globotriaosylceramide. H2O + Globoside <=> N-Acetyl-D-galactosamine + Globotriaosylceramide (R05963, EC 3.2.1.52). Catalysed by hexosaminidase: hexb (107374957), hexa (107388519).
(Gal)4 (GalNAc)1 (Glc)1 (GlcNAc)1 (Cer)1 => (Gal)4 (GalNAc)1 (Glc)1 (GlcNAc)1 (LFuc)1 (Cer)1. GDP-L-fucose + G00103 <=> GDP + G00104 (R05904, EC 2.4.1.152). Catalysed by 4-galactosyl-N-acetylglucosaminide 3-alpha-L-fucosyltransferase: 107392154, fut9 (107392156).
Galactosylgloboside => Monosialylgalactosylgloboside. CMP-N-acetylneuraminate + Galactosylgloboside <=> CMP + Monosialylgalactosylgloboside (R05967, EC 2.4.3.2). Catalysed by beta-galactoside alpha-2,3-sialyltransferase (sialyltransferase 4A): 107395861; beta-galactoside alpha-2,3-sialyltransferase (sialyltransferase 4B): st3gal2 (107389147).
Monosialylgalactosylgloboside => V3(NeuAc)2-Gb5Cer. Monosialylgalactosylgloboside + CMP-N-acetylneuraminate <=> V3(NeuAc)2-Gb5Cer + CMP (R13175, EC 2.4.3.8). Catalysed by alpha-N-acetylneuraminate alpha-2,8-sialyltransferase (sialyltransferase 8A): st8sia1 (107379800).
Globoside => Forssman antigen. UDP-N-acetyl-D-galactosamine + Globoside <=> UDP + Forssman antigen (R05965, EC 2.4.1.88). Catalysed by globoside alpha-N-acetylgalactosaminyltransferase: 107381862, 107381863, 107385470, 107390254.
Forssman antigen => Globoside. H2O + Forssman antigen <=> N-Acetyl-D-galactosamine + Globoside (R05966, EC 3.2.1.49). Catalysed by alpha-N-acetylgalactosaminidase: naga (107378045).

This pathway is Glycosphingolipid biosynthesis - globo and isoglobo series - Nothobranchius furzeri (turquoise killifish).
KEGG pathway nfu00603
Class: Metabolism > Glycan biosynthesis and metabolism
